Regulon: 30131.t000102 targets
Species: Ricinus communis
Database: PlantRegMap
Method: promoter motif matches that lie in conserved elements or pass the FunTFBS conservation filter

Targets with a functional binding site (FunTFBS) (209):
29912.t000037, 30073.t000014, 29758.t000010, 29706.t000051, 30169.t000362, 29932.t000018, 30190.t000250, 28842.t000009, 29634.t000037, 28153.t000012, 29685.t000001, 30055.t000099, 29651.t000016, 30147.t000323, 30135.t000001, 30068.t000120, 28872.t000015, 29726.t000113, 30076.t000175, 30078.t000128, 29739.t000189, 29983.t000035, 29859.t000003, 29661.t000011, 29842.t000075,
29799.t000004, 29900.t000090, 29703.t000016, 29681.t000020, 28859.t000010, 29794.t000172, 30138.t000129, 28076.t000002, 30147.t000149, 29814.t000026, 29900.t000032, 28166.t000059, 29805.t000054, 29250.t000004, 30152.t000057, 29794.t000156, 29912.t000163, 30073.t000068, 30174.t000179, 30073.t000078, 28492.t000003, 30190.t000251, 29757.t000001, 29682.t000007, 30064.t000005,
28452.t000004, 27956.t000002, 28507.t000009, 28162.t000002, 30131.t000402, 29929.t000168, 30174.t000121, 30045.t000005, 30076.t000265, 29827.t000063, 29973.t000006, 30055.t000104, 29842.t000123, 30079.t000013, 29844.t000030, 29801.t000056, 29625.t000044, 29627.t000003, 29850.t000002, 28708.t000009, 29848.t000147, 29842.t000083, 28872.t000004, 29827.t000036, 28872.t000005,
29660.t000004, 29908.t000091, 29904.t000163, 28872.t000008, 29647.t000103, 29728.t000015, 29661.t000049, 29761.t000027, 29625.t000043, 29830.t000059, 29635.t000020, 30147.t000613, 30178.t000014, 30174.t000413, 30055.t000098, 29758.t000041, 30128.t000289, 29801.t000130, 29758.t000039, 28872.t000014, 30168.t000001, 29851.t000034, 29747.t000034, 29226.t000003, 29929.t000261,
28301.t000001, 27866.t000015, 30170.t000629, 30128.t000324, 30131.t000141, 29864.t000006, 28592.t000006, 29739.t000131, 29927.t000015, 28597.t000006, 30174.t000412, 29726.t000215, 29908.t000300, 29792.t000027, 29726.t000181, 29970.t000035, 29805.t000013, 29092.t000012, 29908.t000237, 30054.t000039, 29838.t000029, 29900.t000035, 27777.t000001, 29736.t000019, 30128.t000297,
29848.t000254, 30170.t000782, 29706.t000026, 29644.t000015, 29851.t000007, 29841.t000140, 29647.t000040, 28152.t000027, 30169.t000174, 28655.t000001, 29616.t000007, 29842.t000149, 30128.t000318, 30174.t000220, 29609.t000002, 29647.t000049, 29841.t000147, 29453.t000001, 30009.t000020, 29844.t000134, 28872.t000013, 30072.t000053, 29739.t000185, 28684.t000002, 29628.t000038,
30170.t000463, 29613.t000007, 29983.t000117, 29908.t000182, 29968.t000030, 29646.t000023, 29671.t000002, 29942.t000008, 30148.t000012, 29568.t000014, 29904.t000164, 30136.t000043, 29859.t000002, 30074.t000058, 30147.t000558, 28166.t000058, 29827.t000110, 29889.t000158, 29955.t000006, 30170.t000762, 29884.t000008, 29990.t000024, 30226.t000069, 30190.t000515, 29912.t000010,
29912.t000072, 30147.t000666, 30190.t000562, 29216.t000002, 30147.t000577, 29675.t000009, 29912.t000123, 30170.t000564, 28644.t000011, 29703.t000015, 30204.t000045, 28507.t000011, 29841.t000148, 30190.t000329, 30111.t000003, 30147.t000155, 30190.t000275, 29827.t000028, 30131.t000335, 30170.t000184, 28725.t000007, 29950.t000017, 29333.t000015, 29863.t000012, 30128.t000350,
29729.t000037, 29794.t000163, 29629.t000024, 29737.t000064, 30054.t000009, 29615.t000007, 29991.t000002, 30138.t000079, 29851.t000108

Targets with a motif in a conserved element (506):
27472.t000010 27504.t000036 27524.t000009 27568.t000014 27613.t000003 27613.t000023 27622.t000003 27733.t000002 27772.t000002 27789.t000005 27798.t000010 27798.t000033 27810.t000008 27810.t000019 27810.t000020 27810.t000039 27837.t000004 27856.t000001 27887.t000002 27887.t000003 27894.t000027 27916.t000007 27953.t000003 27985.t000050 28035.t000002
28035.t000004 28049.t000002 28060.t000001 28076.t000001 28076.t000009 28124.t000014 28152.t000009 28152.t000018 28152.t000039 28161.t000012 28176.t000001 28179.t000015 28202.t000006 28206.t000003 28206.t000004 28226.t000008 28226.t000022 28226.t000036 28256.t000008 28281.t000007 28281.t000016 28320.t000054 28320.t000069 28324.t000004 28324.t000005
28333.t000014 28455.t000001 28455.t000012 28455.t000013 28470.t000013 28470.t000014 28492.t000017 28515.t000004 28516.t000001 28563.t000005 28565.t000011 28567.t000002 28603.t000004 28603.t000010 28610.t000006 28613.t000005 28623.t000001 28644.t000003 28644.t000050 28657.t000017 28748.t000009 28827.t000001 28830.t000005 28833.t000003 28872.t000003
29005.t000015 29044.t000001 29092.t000005 29154.t000008 29168.t000020 29171.t000006 29222.t000002 29278.t000003 29279.t000005 29333.t000050 29417.t000001 29439.t000013 29447.t000002 29496.t000002 29520.t000004 29584.t000002 29584.t000004 29586.t000009 29586.t000011 29586.t000017 29586.t000026 29589.t000050 29589.t000055 29589.t000065 29592.t000007
29598.t000024 29598.t000030 29598.t000031 29599.t000001 29599.t000005 29600.t000021 29600.t000022 29603.t000005 29607.t000003 29625.t000050 29628.t000039 29629.t000048 29629.t000075 29630.t000017 29630.t000033 29631.t000055 29634.t000010 29634.t000083 29640.t000009 29646.t000005 29646.t000063 29647.t000039 29647.t000052 29647.t000077 29648.t000054
29648.t000066 29648.t000084 29648.t000094 29648.t000111 29656.t000001 29657.t000025 29659.t000005 29660.t000026 29661.t000014 29668.t000005 29669.t000003 29669.t000052 29673.t000032 29673.t000041 29673.t000046 29675.t000007 29676.t000011 29676.t000018 29680.t000013 29680.t000042 29684.t000007 29685.t000018 29686.t000049 29691.t000005 29693.t000040
29693.t000058 29693.t000097 29701.t000010 29703.t000079 29709.t000003 29709.t000030 29709.t000036 29709.t000053 29719.t000019 29722.t000001 29726.t000048 29726.t000060 29726.t000074 29726.t000108 29726.t000173 29726.t000213 29729.t000030 29733.t000020 29733.t000022 29734.t000009 29736.t000110 29737.t000008 29737.t000024 29737.t000034 29737.t000048
29737.t000057 29739.t000079 29739.t000134 29739.t000178 29740.t000017 29742.t000015 29742.t000031 29742.t000046 29745.t000013 29745.t000020 29751.t000006 29751.t000022 29751.t000032 29751.t000101 29755.t000013 29756.t000014 29756.t000015 29761.t000004 29765.t000019 29784.t000012 29791.t000018 29794.t000041 29794.t000047 29794.t000054 29794.t000103
29799.t000001 29799.t000015 29801.t000042 29801.t000142 29805.t000021 29805.t000026 29805.t000037 29805.t000063 29805.t000084 29811.t000004 29813.t000026 29813.t000074 29813.t000075 29814.t000007 29814.t000028 29815.t000022 29818.t000001 29822.t000014 29822.t000151 29825.t000003 29826.t000008 29827.t000035 29827.t000086 29830.t000076 29831.t000001
29836.t000004 29838.t000059 29841.t000009 29841.t000041 29841.t000159 29842.t000023 29842.t000112 29842.t000122 29842.t000147 29842.t000150 29842.t000194 29842.t000201 29844.t000035 29844.t000070 29844.t000182 29844.t000199 29848.t000012 29848.t000013 29848.t000127 29851.t000058 29851.t000062 29852.t000023 29854.t000037 29866.t000011 29872.t000008
29880.t000007 29881.t000002 29883.t000050 29883.t000060 29885.t000009 29889.t000089 29889.t000117 29889.t000176 29900.t000061 29900.t000063 29900.t000074 29904.t000027 29904.t000070 29904.t000090 29904.t000111 29904.t000136 29908.t000004 29908.t000012 29908.t000092 29908.t000160 29908.t000199 29908.t000224 29910.t000049 29912.t000132 29912.t000201
29912.t000214 29912.t000232 29912.t000276 29912.t000312 29922.t000002 29927.t000019 29929.t000004 29929.t000028 29929.t000067 29929.t000095 29929.t000109 29929.t000117 29929.t000198 29929.t000209 29929.t000233 29933.t000001 29938.t000027 29938.t000028 29950.t000039 29950.t000056 29957.t000015 29967.t000003 29968.t000022 29969.t000003 29970.t000004
29970.t000014 29976.t000019 29981.t000009 29981.t000016 29983.t000027 29983.t000040 29983.t000090 29983.t000151 29983.t000160 29986.t000002 29986.t000025 29986.t000052 29986.t000082 29986.t000089 29990.t000020 29991.t000013 29991.t000027 29992.t000040 30000.t000007 30000.t000021 30006.t000015 30010.t000023 30015.t000001 30015.t000002 30024.t000049
30026.t000015 30026.t000016 30026.t000051 30026.t000055 30027.t000047 30042.t000025 30054.t000043 30055.t000016 30055.t000072 30060.t000021 30064.t000024 30065.t000029 30066.t000043 30068.t000002 30073.t000053 30074.t000088 30075.t000053 30075.t000057 30076.t000033 30076.t000055 30076.t000120 30076.t000143 30076.t000144 30076.t000197 30076.t000206
30076.t000243 30076.t000262 30076.t000263 30076.t000268 30078.t000042 30078.t000124 30078.t000126 30078.t000134 30079.t000002 30079.t000012 30089.t000033 30089.t000034 30093.t000004 30098.t000027 30101.t000004 30101.t000011 30111.t000043 30115.t000007 30115.t000065 30125.t000011 30128.t000042 30128.t000131 30128.t000157 30128.t000161 30128.t000182
30128.t000250 30128.t000293 30128.t000303 30128.t000345 30128.t000367 30128.t000462 30131.t000124 30131.t000131 30131.t000198 30131.t000220 30131.t000233 30131.t000261 30131.t000301 30131.t000319 30131.t000338 30131.t000353 30131.t000361 30136.t000037 30138.t000031 30138.t000071 30138.t000110 30138.t000157 30138.t000162 30138.t000199 30138.t000205
30138.t000213 30142.t000031 30143.t000060 30146.t000001 30146.t000032 30146.t000077 30146.t000093 30147.t000123 30147.t000151 30147.t000296 30147.t000350 30147.t000419 30147.t000445 30147.t000548 30147.t000603 30147.t000622 30147.t000624 30147.t000672 30147.t000702 30147.t000768 30147.t000783 30148.t000002 30148.t000004 30149.t000007 30150.t000006
30155.t000016 30161.t000001 30162.t000006 30169.t000004 30169.t000039 30169.t000040 30169.t000102 30169.t000146 30169.t000192 30169.t000218 30169.t000226 30169.t000238 30169.t000244 30169.t000260 30169.t000336 30169.t000350 30169.t000358 30170.t000005 30170.t000014 30170.t000073 30170.t000122 30170.t000143 30170.t000172 30170.t000176 30170.t000190
30170.t000282 30170.t000335 30170.t000342 30170.t000343 30170.t000345 30170.t000676 30170.t000703 30174.t000192 30174.t000204 30174.t000206 30174.t000214 30174.t000266 30174.t000294 30174.t000295 30174.t000313 30174.t000317 30174.t000321 30174.t000329 30174.t000392 30178.t000004 30179.t000027 30183.t000033 30184.t000018 30190.t000002 30190.t000058
30190.t000076 30190.t000120 30190.t000135 30190.t000193 30190.t000194 30190.t000195 30190.t000222 30190.t000227 30190.t000269 30190.t000274 30190.t000412 30190.t000416 30190.t000518 30190.t000530 30190.t000551 30190.t000555 30190.t000559 30190.t000579 30190.t000581 30198.t000018 30204.t000020 30204.t000083 30205.t000042 30205.t000047 30206.t000004
30206.t000017 30209.t000031 30221.t000035 30226.t000034 39835.t000002 42076.t000002
